Protein export - Corynebacterium efficiens
KEGG pathway cef03060
Organism: Corynebacterium efficiens (Prokaryotes > Bacteria > Actinomycetota > Corynebacterium)
The steps and any description are KEGG's general ones. This genome's genes are matched to them by orthology.
Class: Genetic Information Processing > Folding, sorting and degradation

The protein export is the active transport of proteins from the cytoplasm to the exterior of the cell, or to the periplasmic compartment in Gram-negative bacteria. The sec dependent pathway is the general protein export system that transports newly synthesized proteins into or across the cell membrane. The translocation channel is formed from a conserved trimeric membrane protein complex, called the Sec61/SecY complex. The twin-arginine translocation (Tat) pathway is another protein transport system that transports folded proteins in bacteria, archaea, and chloroplasts. Many Tat systems comprise three functionally different membrane proteins, TatA, TatB, and TatC, but TatA and TatE seem to have overlapping functions, with TatA having by far the more important role.

## Genes
- secY (CE0564): preprotein translocase SecY [K03076]
- CE0485: putative protein translocase SecE [K03073]
- CE1702: protein-export membrane protein secG [K03075]
- secD (CE1771): protein-export membrane protein secD [K03072]
- secF (CE1770): protein-export membrane protein secF [K03074]
- CE1772: conserved hypothetical protein [K03210]
- CE2787: conserved hypothetical protein [K03217]
- CE2944: conserved hypothetical protein [K03217]
- CE0774: putative preprotein translocase SecA [K03070; EC 7.4.2.8]
- CE1572: putative preprotein translocase SecA [K03070; EC 7.4.2.8]
- CE1965: putative signal recognition particle protein [K03106; EC 3.6.5.4]
- CE1970: putative cell division protein FtsY [K03110]
- CE1620: conserved hypothetical protein [K03116]
- CE2599: hypothetical protein [K03116]
- CE1180: conserved hypothetical protein [K03117]
- CE1619: conserved hypothetical protein [K03118]
- CE1926: putative signal peptidase I [K03100; EC 3.4.21.89]
- CE2033: putative lipoprotein signal peptidase [K03101; EC 3.4.23.36]
- CE2634: hypothetical protein [K13280; EC 3.4.21.89]
